# Isg20l2
Organism: Mus musculus (translated from human by orthology)
Evidence: text mining, prediction, high-throughput screens or automatic expansion of pathway diagrams; not curated as such by hand
Identifier: A0A0R4J0R3

Text-mined or predicted regulation:
- Transcription factors without a cited paper, each regulates transcription of Isg20l2: Atf1, Etv1 [HOCOMOCO, ReMap, DoRothEA confidence C]; Ctcf, Egr1, Mitf, Tfap2c [PAZAR, DoRothEA confidence D]; Rad21 [ENCODE-proximal]; Spi1 [ENCODE-proximal, PAZAR, DoRothEA confidence D]; Srf, Zbtb11 [ReMap, DoRothEA confidence D]